# Biosynthesis of siderophore group nonribosomal peptides - Serratia surfactantfaciens
KEGG pathway ssur01053
Organism: Serratia surfactantfaciens (Prokaryotes > Bacteria > Enterobacteria > Serratia)
Genes are placed on KEGG's reference pathway by orthology. The organism may not use every step.
Only part of this genome's gene assignments is listed here.
Class: Metabolism > Metabolism of terpenoids and polyketides

Reactions
- Chorismate <=> Isochorismate (R01717, EC 5.4.4.2). Catalysed by isochorismate synthase: ATE40_022320.
- 2,3-Dihydroxybenzoate => Enterochelin. 6 ATP + 3 2,3-Dihydroxybenzoate + 3 L-Serine <=> Enterochelin + 6 AMP + 6 Diphosphate (R07644, EC 6.3.2.14). Catalysed by enterobactin synthetase component D / holo-[acyl-carrier protein] synthase: ATE40_012600; 2,3-dihydroxybenzoate---[aryl-carrier protein] ligase: entE (ATE40_022325).
